# Chloroalkane and chloroalkene degradation - Rhodoferax saidenbachensis
KEGG pathway rsb00625
Organism: Rhodoferax saidenbachensis (Prokaryotes > Bacteria > Betaproteobacteria > Rhodoferax)
The steps and any description are KEGG's general ones. This genome's genes are matched to them by orthology.
Only part of this genome's gene assignments is listed here.
Class: Metabolism > Xenobiotics biodegradation and metabolism

Reactions:
trans-3-Chloro-2-propene-1-ol => trans-3-Chloroallyl aldehyde. trans-3-Chloro-2-propene-1-ol + NAD+ <=> trans-3-Chloroallyl aldehyde + NADH + H+ (R05233, EC 1.1.1.1). Catalysed by S-(hydroxymethyl)glutathione dehydrogenase / alcohol dehydrogenase: RS694_02955, RS694_03400.
cis-3-Chloro-2-propene-1-ol => cis-3-Chloroallyl aldehyde. cis-3-Chloro-2-propene-1-ol + NAD+ <=> cis-3-Chloroallyl aldehyde + NADH + H+ (R05234, EC 1.1.1.1). Catalysed by S-(hydroxymethyl)glutathione dehydrogenase / alcohol dehydrogenase: RS694_02955, RS694_03400.
